D-alanine biosynthesis in Pedobacter soli

Class: Amino-acid biosynthesis. Proteins placed by automatic annotation (unreviewed entries).

Sub-pathway: D-alanine from L-alanine
Step 1 of 1: alanine racemase (EC 5.1.1.1). Genes: SAMN04488024_10625 (A0A1G6V7A4)
  L-alanine = D-alanine [RHEA:20249]
